Folate Metabolism in Pasteurella bettyae CCUG 2042
Subsystem of EMBL GEMs Pasteurella bettyae CCUG 2042, a genome-scale metabolic model of Pasteurella bettyae CCUG 2042. It holds 9 reactions and 6 genes.
The model file names no subsystems; reactions are grouped by the subsystem or pathway that their identifiers have in BiGG, VMH, KEGG or MetaCyc, so a group may be only a fragment of its pathway.

1. Alkaline phosphatase  Dihydroneopterin (AKP1), EC 3.1.3.1
   2-Amino-4-hydroxy-6-(erythro-1,2,3-trihydroxypropyl)dihydropteridine triphosphate + 3 H2O → Dihydroneopterin + 2 H+ + 3 Phosphate  (cytosol)
   Genes: WP_005760639.1

2. Formate-tetrahydrofolate ligase (FTHFLi), EC 6.3.4.3
   ATP + Formate + 5,6,7,8-Tetrahydrofolate → 10-Formyltetrahydrofolate + ADP + Phosphate  (cytosol)
   Genes: WP_005758490.1

3. Methenyltetrahydrofolate cyclohydrolase (MTHFC), EC 3.5.4.9
   H2O + 5,10-Methenyltetrahydrofolate ⇌ 10-Formyltetrahydrofolate + H+  (cytosol)
   Genes: WP_005761829.1

4. Glycolaldehyde dehydrogenase (GCALDD), EC 1.2.1.21
   Glycolaldehyde + H2O + Nicotinamide adenine dinucleotide → Glycolate + 2 H+ + Nicotinamide adenine dinucleotide - reduced  (cytosol)

5. Methylenetetrahydrofolate dehydrogenase (NADP) (MTHFD), EC 1.5.1.5
   5,10-Methylenetetrahydrofolate + Nicotinamide adenine dinucleotide phosphate ⇌ 5,10-Methenyltetrahydrofolate + Nicotinamide adenine dinucleotide phosphate - reduced  (cytosol)
   Genes: WP_005761829.1

6. Tetrahydrofolate aminomethyltransferase (THFAT), EC 2.1.2.10
   H2O + 5,10-Methenyltetrahydrofolate → 5-Formyltetrahydrofolate + H+  (cytosol)
   Genes: WP_005760073.1

7. Aminomethyltransferase (FOMETRi), EC 2.1.2.10
   5-Formyltetrahydrofolate + H+ → H2O + 5,10-Methenyltetrahydrofolate  (cytosol)
   Genes: WP_005759863.1

8. 5,10-methylenetetrahydrofolate reductase (NADH) (MTHFR2), EC 1.5.1.20
   2 H+ + 5,10-Methylenetetrahydrofolate + Nicotinamide adenine dinucleotide - reduced → 5-Methyltetrahydrofolate + Nicotinamide adenine dinucleotide  (cytosol)
   Genes: WP_005760906.1

9. 5,10-methylenetetrahydrofolate reductase (NADH) (MTHFR2_1), EC 1.5.1.20
   H+ + 5,10-Methylenetetrahydrofolate + Nicotinamide adenine dinucleotide - reduced → 5-Methyltetrahydrofolate + Nicotinamide adenine dinucleotide  (cytosol)
   Genes: WP_005760906.1